GMP biosynthesis in Helicocarpus griseus UAMH5409

Class: Purine metabolism. Proteins placed by automatic annotation (unreviewed entries).

Sub-pathway: GMP from XMP (L-Gln route)
Step 1 of 1: GMP synthase (glutamine-hydrolyzing) (EC 6.3.5.2). Genes: AJ79_06639 (A0A2B7XAU5)
  XMP + L-glutamine + ATP + H2O = GMP + L-glutamate + AMP + diphosphate + 2 H(+) [RHEA:11680]
